A KEGG organism pathway
Organism: Corynebacterium pseudokroppenstedtii (Prokaryotes > Bacteria > Actinomycetota > Corynebacterium)
The steps and any description are KEGG's general ones. This genome's genes are matched to them by orthology.
Only part of this genome's gene assignments is listed here.

[Reaction sequence 1 (genes listed for only part of it)]
1. D-Glucose 1-phosphate => ADP-glucose. ATP + D-Glucose 1-phosphate <=> Diphosphate + ADP-glucose (R00948, EC 2.7.7.27). Catalysed by glucose-1-phosphate adenylyltransferase: glgC (Q0N40_03520).
2. ADP-glucose => Amylose. Reaction R02421.
3. Amylose <=> Starch (R02110, EC 2.4.1.18). Catalysed by 1,4-alpha-glucan branching enzyme: glgB (Q0N40_06660).
4. Starch => Maltodextrin. Starch + n H2O <=> (n+1) Maltodextrin (R11261, EC 3.2.1.68). Catalysed by isoamylase: glgX (Q0N40_04210).
5. Maltodextrin <=> 1-alpha-D-[(1->4)-alpha-D-Glucosyl](n-1)-alpha-D-glucopyranoside (R01824, EC 5.4.99.15). Catalysed by (1->4)-alpha-D-glucan 1-alpha-D-glucosylmutase: treY (Q0N40_04190).
6. 1-alpha-D-[(1->4)-alpha-D-Glucosyl](n-1)-alpha-D-glucopyranoside => alpha,alpha-Trehalose. 1-alpha-D-[(1->4)-alpha-D-Glucosyl](n-1)-alpha-D-glucopyranoside + H2O <=> alpha,alpha-Trehalose + Maltodextrin (R11256, EC 3.2.1.141). Catalysed by maltooligosyltrehalose trehalohydrolase: treZ (Q0N40_04155).

[Further reactions]
  Starch => D-Glucose 1-phosphate. Starch + Orthophosphate <=> Amylose + D-Glucose 1-phosphate (R02111, EC 2.4.1.1). Catalysed by 4-alpha-glucanotransferase: malQ (Q0N40_06960).
  D-Glucose 1-phosphate <=> D-Glucose 6-phosphate (R08639, EC 5.4.2.2). Catalysed by phosphoglucomutase: pgm (Q0N40_07710).
  D-Glucose => D-Glucose 6-phosphate. ATP + D-Glucose <=> ADP + D-Glucose 6-phosphate (R00299, EC 2.7.1.2). Catalysed by glucokinase: Q0N40_03925, Q0N40_09580.
  D-Glucose 6-phosphate <=> D-Fructose 6-phosphate (R00771, EC 5.3.1.9). Catalysed by glucose-6-phosphate isomerase: pgi (Q0N40_02700).
  alpha,alpha'-Trehalose 6-phosphate => alpha,alpha-Trehalose. alpha,alpha'-Trehalose 6-phosphate + H2O <=> alpha,alpha-Trehalose + Orthophosphate (R02778, EC 3.1.3.12). Catalysed by trehalose 6-phosphate phosphatase: Q0N40_01735.
  alpha,alpha-Trehalose => alpha,alpha'-Trehalose 6-phosphate. alpha,alpha-Trehalose + Protein N(pi)-phospho-L-histidine <=> alpha,alpha'-Trehalose 6-phosphate + Protein histidine (R02780, EC 2.7.1.201). Catalysed by sugar PTS system EIIA component: Q0N40_01165.
  D-Glucose 1-phosphate + ADP-glucose => alpha-Maltose 1-phosphate. ADP-glucose + D-Glucose 1-phosphate <=> ADP + alpha-Maltose 1-phosphate (R11530, EC 2.4.1.342). Catalysed by alpha-maltose-1-phosphate synthase: glgA (Q0N40_03515).
  Maltose => Maltose 6'-phosphate. Protein N(pi)-phospho-L-histidine + Maltose <=> Protein histidine + Maltose 6'-phosphate (R04111, EC 2.7.1.208). Catalysed by sugar PTS system EIIA component: Q0N40_01165.
  Maltose => D-Glucose + Amylose. Amylose + n D-Glucose <=> n Maltose (R05196, EC 2.4.1.25). Catalysed by 4-alpha-glucanotransferase: malQ.

The pathway described above: Starch and sucrose metabolism - Corynebacterium pseudokroppenstedtii
KEGG pathway cpsk00500
Class: Metabolism > Carbohydrate metabolism
